Xylan Metabolism in Microbacterium profundi Shh49
Subsystem of EMBL GEMs Microbacterium profundi Shh49, a genome-scale metabolic model of Microbacterium profundi Shh49. It holds 4 reactions and 2 genes.
The model file names no subsystems; reactions are grouped by the subsystem or pathway that their identifiers have in BiGG, VMH, KEGG or MetaCyc, so a group may be only a fragment of its pathway.

- H2O + Xylan (4 backbone units, 1 glcur side chain) <=> D-Glucuronate + Xylotetraose in the cytosol. Alpha-glucuronidase, de-branching xylan, no gene assigned.
- 3 H2O + Xylotetraose <=> 4 D-Xylose in the cytosol. Exo-xylosidase, encoded by WP_052166696.1 or WP_052166834.1.
- 2 H2O + Xylotriose <=> 3 D-Xylose in the cytosol. Exo-xylosidase, encoded by WP_052166696.1 or WP_052166834.1.
- H2O + Xylobiose <=> 2 D-Xylose in the cytosol. Exo-xylosidase, encoded by WP_052166696.1 or WP_052166834.1.